# Cell cycle organisation > mitosis and meiosis > meiotic recombination > meiotic crossover > class II interference-insensitive crossover pathway > MUS81-dependent pathway > MUS81-EME1 Holliday junction cleavage heterodimer > component MUS81

Organism: Oryza brachyantha
Source: MapMan bin assignment (PLAZA 5.0)

Genes assigned to this bin (1):
- LOC102706715 (crossover junction endonuclease MUS81)

Identifier: 13.3.5.5.2.1.1.1
Parent bin: Cell cycle organisation > mitosis and meiosis > meiotic recombination > meiotic crossover > class II interference-insensitive crossover pathway > MUS81-dependent pathway > MUS81-EME1 Holliday junction cleavage heterodimer
